Organism: Brassica napus
Source: MapMan bin assignment (PLAZA 5.0)

Type-II (16):
A02p03820, A03p08020, A03p16690, A03p57920, A08p35720, A09p25780, A10p05750, A10p28040, C02p08630, C03p09280, C03p19650, C05p05270, C07p56040, C08p02950, C09p32660, C09p68240

Oxidase (10):
C01p41930, C09p09690, C05p41020, A05p24980, C05p38810, A01p32840, C03p52460, A09p08570, A03p42730, A05p26440

Mitochondrial uncoupling protein (10):
C08p29360, C06p21930, C02p12990, C09p51170, A09p47100, A02p07430, A04p05700, A07p21980, A10p16230, C04p38400

MapMan bin: Cellular respiration > oxidative phosphorylation > alternative NAD(P)H dehydrogenase activities
Identifier: 2.4.2
Parent bin: Cellular respiration > oxidative phosphorylation
Child terms with annotated genes: Cellular respiration > oxidative phosphorylation > alternative NAD(P)H dehydrogenase activities > type-II NAD(P)H dehydrogenase activities (16); Cellular respiration > oxidative phosphorylation > alternative NAD(P)H dehydrogenase activities > alternative oxidase (AOx) (10); Cellular respiration > oxidative phosphorylation > alternative NAD(P)H dehydrogenase activities > mitochondrial uncoupling protein (PUMP) (10)
